Galactose metabolism in Drosophila kikkawai

Class: Carbohydrate metabolism. Proteins placed by automatic annotation (unreviewed entries).

Member: aldose 1-epimerase (EC 5.1.3.3). Genes: LOC108070450 (A0A6P4HL55), LOC108070496 (A0A6P4HLN1), LOC108071657 (A0A6P4HQW9), LOC108074048 (A0A6P4IFT1)
  alpha-D-glucose = beta-D-glucose [RHEA:10264]
  alpha-D-galactose = beta-D-galactose [RHEA:28675]
Member: UDP-glucose--hexose-1-phosphate uridylyltransferase (EC 2.7.7.12). Genes: Galt (A0A6P4IRS1)
  alpha-D-galactose 1-phosphate + UDP-alpha-D-glucose = alpha-D-glucose 1-phosphate + UDP-alpha-D-galactose [RHEA:13989]
Member: UDP-glucose 4-epimerase (EC 5.1.3.2); UDP-N-acetylglucosamine 4-epimerase (EC 5.1.3.7). Genes: Gale (A0A6P4IPP2)
  UDP-alpha-D-glucose = UDP-alpha-D-galactose [RHEA:22168]
  UDP-N-acetyl-alpha-D-glucosamine = UDP-N-acetyl-alpha-D-galactosamine [RHEA:20517]
Member: aldose 1-epimerase (EC 5.1.3.3). Genes: LOC108085290 (A0A6P4J725)
  alpha-D-galactose = beta-D-galactose [RHEA:28675]
